Pathway: Riboflavin metabolism - Shewanella alkalitolerans
KEGG pathway shns00740
Organism: Shewanella alkalitolerans (Prokaryotes > Bacteria > other Gammaproteobacteria > Shewanella)
Derived from the reference map by orthology, which does not show that the pathway is active here.
Class: Metabolism > Metabolism of cofactors and vitamins

Riboflavin biosynthesis, plants and bacteria, GTP => riboflavin/FMN/FAD (module M00125, complete in this genome)
1) GTP => 2,5-Diamino-6-(5-phospho-D-ribosylamino)pyrimidin-4(3H)-one. GTP + 4 H2O <=> Formate + 2,5-Diamino-6-(5-phospho-D-ribosylamino)pyrimidin-4(3H)-one + 2 Orthophosphate (R00425, EC 3.5.4.25). Catalysed by GTP cyclohydrolase II: ribA (K0J45_12580); 3,4-dihydroxy 2-butanone 4-phosphate synthase / GTP cyclohydrolase II: ribB (K0J45_05940).
2) 2,5-Diamino-6-(5-phospho-D-ribosylamino)pyrimidin-4(3H)-one => 5-Amino-6-(5'-phosphoribosylamino)uracil. 2,5-Diamino-6-(5-phospho-D-ribosylamino)pyrimidin-4(3H)-one + H2O <=> 5-Amino-6-(5'-phosphoribosylamino)uracil + Ammonia (R03459, EC 3.5.4.26). Catalysed by diaminohydroxyphosphoribosylaminopyrimidine deaminase / 5-amino-6-(5-phosphoribosylamino)uracil reductase: ribD (K0J45_05930).
3) 5-Amino-6-(5'-phosphoribosylamino)uracil => 5-Amino-6-(5'-phospho-D-ribitylamino)uracil. 5-Amino-6-(5'-phospho-D-ribitylamino)uracil + NADP+ <=> 5-Amino-6-(5'-phosphoribosylamino)uracil + NADPH + H+ (R03458, EC 1.1.1.193). Catalysed by diaminohydroxyphosphoribosylaminopyrimidine deaminase / 5-amino-6-(5-phosphoribosylamino)uracil reductase: ribD.
4) 5-Amino-6-(5'-phospho-D-ribitylamino)uracil => 5-Amino-6-(1-D-ribitylamino)uracil. 5-Amino-6-(5'-phospho-D-ribitylamino)uracil + H2O <=> 5-Amino-6-(1-D-ribitylamino)uracil + Orthophosphate (R07280, EC 3.1.3.104). Catalysed by FMN hydrolase / 5-amino-6-(5-phospho-D-ribitylamino)uracil phosphatase: K0J45_01685.
5) New starting compound: D-Ribulose 5-phosphate => L-3,4-Dihydroxybutan-2-one 4-phosphate. D-Ribulose 5-phosphate <=> L-3,4-Dihydroxybutan-2-one 4-phosphate + Formate (R07281, EC 4.1.99.12). Catalysed by 3,4-dihydroxy 2-butanone 4-phosphate synthase: ribB (K0J45_00200); 3,4-dihydroxy 2-butanone 4-phosphate synthase / GTP cyclohydrolase II: ribB.
6) 5-Amino-6-(1-D-ribitylamino)uracil + L-3,4-Dihydroxybutan-2-one 4-phosphate => 6,7-Dimethyl-8-(D-ribityl)lumazine. 5-Amino-6-(1-D-ribitylamino)uracil + L-3,4-Dihydroxybutan-2-one 4-phosphate <=> 6,7-Dimethyl-8-(D-ribityl)lumazine + 2 H2O + Orthophosphate (R04457, EC 2.5.1.78). Catalysed by 6,7-dimethyl-8-ribityllumazine synthase: ribE (K0J45_05945).
7) 6,7-Dimethyl-8-(D-ribityl)lumazine => Riboflavin. 2 6,7-Dimethyl-8-(D-ribityl)lumazine <=> Riboflavin + 5-Amino-6-(1-D-ribitylamino)uracil (R00066, EC 2.5.1.9). Catalysed by riboflavin synthase: K0J45_05935, K0J45_10380.
8) Riboflavin => FMN. ATP + Riboflavin <=> ADP + FMN (R00549, EC 2.7.1.26). Catalysed by riboflavin kinase / FMN adenylyltransferase: ribF (K0J45_05485).
9) FMN => FAD. ATP + FMN <=> Diphosphate + FAD (R00161, EC 2.7.7.2). Catalysed by riboflavin kinase / FMN adenylyltransferase: ribF.

Further reactions
  FMN => Riboflavin. FMN + H2O <=> Riboflavin + Orthophosphate (R00548, EC 3.1.3.102). Catalysed by FMN hydrolase / 5-amino-6-(5-phospho-D-ribitylamino)uracil phosphatase: K0J45_01685.
  Riboflavin => Reduced riboflavin. Reduced riboflavin + NADP+ <=> Riboflavin + NADPH + H+ (R05707, EC 1.5.1.41). Catalysed by NAD(P)H-flavin reductase: fre (K0J45_01850).
  FMN => Reduced FMN. Reduced FMN + NAD+ <=> FMN + NADH + H+ (R05705, EC 1.5.1.41). Catalysed by NAD(P)H-flavin reductase: fre.
  Dimethylallyl phosphate + Reduced FMN => Prenylated FMNH2. Dimethylallyl phosphate + Reduced FMN <=> Prenylated FMNH2 + Orthophosphate (R11225, EC 2.5.1.129). Catalysed by flavin prenyltransferase: K0J45_16145.
  Riboflavin => Reduced riboflavin. Reduced riboflavin + NAD+ <=> Riboflavin + NADH + H+ (R09750, EC 1.5.1.41). Catalysed by NAD(P)H-flavin reductase: fre.
  Dimethylallyl diphosphate => Dimethylallyl phosphate. Dimethylallyl diphosphate + H2O <=> Dimethylallyl phosphate + Orthophosphate (R12896, EC 3.6.1.-). Catalysed by ADP-ribose diphosphatase: nudF (K0J45_02755); phosphatase NudJ: K0J45_07930.

Modules complete in this genome
  Riboflavin biosynthesis, plants and bacteria, GTP => riboflavin/FMN/FAD (M00125)
